Organism: Rattus norvegicus (translated from human by orthology)

Regulation collected from pathway and interaction resources:
- Tp53 (Cellular tumor antigen p53) induces transcription of [this gene product] [HTRI, HTRIdb, DoRothEA confidence D; PMID 16980608]
- Transcription factors without a cited paper, each regulates transcription of [this gene product]: F7EYG9 [HOCOMOCO, KEGG, DoRothEA confidence C]

Target: AABR07048473.1
Identifier: A0A8I5ZSP1